CDH4
Organism: Callithrix jacchus

Ligands in cell-cell communication lists:
- CDH2 (Cadherin-2): listed by ConnectomeDB2025; inferred from the human pair; PMID 10662782
- CDH4: listed by ConnectomeDB2025; inferred from the human pair; PMID 1712604
- KLRG1: listed by ConnectomeDB2025; inferred from the human pair; PMID 16461340